AGORA2 Stenotrophomonas maltophilia Ab55555: Sulfur metabolism
Organism: Stenotrophomonas maltophilia Ab55555
8 reactions and 20 genes.

1. S-Alkyl-L-cysteine S-oxide alkyl-sulfenate-lyase
   S-Alkyl-L-cysteine S-oxide <=> 2-aminoacrylic acid + Alkyl sulfenate  (cytosol)
   Genes: WP_005407966.1

2. thiol-containing-reductant:hydroperoxide oxidoreductase
   2 Aryl thiol + Hydroperoxide <=> H2O + alcohol + Oxidized thiol-containing reductant (R-S-S-R)  (cytosol)
   Genes: K7574_RS05365 or A1OC_RS05565 or ahpC or WP_005409050.1 or WP_005410646.1

3. 2-mercaptoethanesulfonate,acetoacetate:NADP+ oxidoreductase
   Acetoacetate + Coenzyme M + NADP+ <=> CO2 + NADPH + 2-(2-Oxopropylthio)ethanesulfonate  (cytosol)
   Genes: trxB or WP_005407576.1

4. S-Methyl-3-phospho-1-thio-D-glycerate phosphohydrolase
   H2O + S-Methyl-3-phospho-1-thio-D-glycerate <=> H+ + S-Methyl-1-thio-D-glycerate + phosphate  (cytosol)
   Genes: A1OC_RS04610 or K7574_RS13940 or A1OC_RS19410

5. Sulfoacetaldehyde acetyltransferase, EC 2.3.3.15
   phosphate + Sulfoacetaldehyde => Acetyl phosphate + H+ + Sulfite  (cytosol)
   Genes: prpC or A1OC_RS05525

6. sulfite reductase (NADPH2), EC 1.8.1.2
   5 H+ + 3 NADPH + Sulfite => 3 H2O + Hydrogen sulfide + 3 NADP+  (cytosol)
   Genes: 1183154.3.2527_15.peg

7. Thiosulfate thiol sulfurtransferase
   2 Reduced glutathione + thiosulfate(2-) <=> Oxidized glutathione + Hydrogen sulfide + Sulfite  (cytosol)
   Genes: WP_005408431.1 or A1OC_RS01520

8. Thioredoxin reductase (EC 1.8.1.9)
   H+ + NADPH + Oxidized thioredoxin <=> NADP+ + Reduced thioredoxin  (cytosol)
   Genes: A1OC_RS10695 or A1OC_RS01030 or A1OC_RS21240 or WP_005411581.1

Genes: WP_005407966.1, K7574_RS05365, A1OC_RS05565, ahpC, WP_005409050.1, WP_005410646.1, trxB, WP_005407576.1, A1OC_RS04610, K7574_RS13940, A1OC_RS19410, prpC, A1OC_RS05525, 1183154.3.2527_15.peg, A1OC_RS10695, A1OC_RS01030, A1OC_RS21240, WP_005411581.1, WP_005408431.1, A1OC_RS01520